Phosphatidylethanolamine biosynthesis in Momordica charantia

Class: Phospholipid metabolism. Proteins placed by automatic annotation (unreviewed entries).

Sub-pathway: phosphatidylethanolamine from CDP-diacylglycerol
Step 1 of 2: CDP-diacylglycerol--serine O-phosphatidyltransferase (EC 2.7.8.8). Genes: LOC111018718 (A0A6J1D909), LOC111020081 (A0A6J1DFX9)
  a CDP-1,2-diacyl-sn-glycerol + L-serine = a 1,2-diacyl-sn-glycero-3-phospho-L-serine + CMP + H(+) [RHEA:16913]
Step 2 of 2: phosphatidylserine decarboxylase (EC 4.1.1.65). Genes: LOC111021669 (A0A6J1DLJ7), LOC111021975 (A0A6J1DMQ0)
  a 1,2-diacyl-sn-glycero-3-phospho-L-serine + H(+) = a 1,2-diacyl-sn-glycero-3-phosphoethanolamine + CO2 [RHEA:20828]

Sub-pathway: phosphatidylethanolamine from ethanolamine
Step 2 of 3: ethanolamine-phosphate cytidylyltransferase (EC 2.7.7.14). Genes: LOC111007046 (A0A6J1C103), LOC111024012 (A0A6J1DSL8)
  phosphoethanolamine + CTP + H(+) = CDP-ethanolamine + diphosphate [RHEA:24592]

Not placed at a step:
Other members. Genes: LOC111024012 (A0A6J1DXG2)
